# Coenzyme metabolism > tetrapyrrol biosynthesis > uroporphyrinogen III formation > porphobilinogen synthase

Organism: Capsicum annuum
Source: MapMan bin assignment (PLAZA 5.0)

Genes assigned to this bin (1):
- CAN.G908.4

Identifier: 7.12.2.1
Parent bin: Coenzyme metabolism > tetrapyrrol biosynthesis > uroporphyrinogen III formation
